L-histidine degradation into L-glutamate in Pontibacter qinzhouensis

Class: Amino-acid degradation. Proteins placed by automatic annotation (unreviewed entries).

Sub-pathway: N-formimidoyl-L-glutamate from L-histidine
Step 1 of 3: histidine ammonia-lyase (EC 4.3.1.3). Genes: hutH (FVR03_13130, A0A5C8K2Q5)
  L-histidine = trans-urocanate + NH4(+) [RHEA:21232]
